Organism: Pontibacter flavimaris. Proteins placed by automatic annotation (unreviewed entries).

Sub-pathway: L-homocysteine from O-succinyl-L-homoserine
Step 1 of 1. Genes: metZ (A3841_07115, A0A1Q5P881)
  O-succinyl-L-homoserine + hydrogen sulfide = L-homocysteine + succinate [RHEA:27826]

Sub-pathway: L-homoserine from L-aspartate
Step 1 of 3: aspartate kinase (EC 2.7.2.4). Genes: A3841_07205 (A0A1Q5P8H5), A3841_01870 (A0A1Q5PB88)
  L-aspartate + ATP = 4-phospho-L-aspartate + ADP [RHEA:23776]
Step 1 of 3: aspartate kinase (EC 2.7.2.4); homoserine dehydrogenase (EC 1.1.1.3). Genes: A3841_16960 (A0A1Q5PCS5)
  L-aspartate + ATP = 4-phospho-L-aspartate + ADP [RHEA:23776]
  L-homoserine + NAD(+) = L-aspartate 4-semialdehyde + NADH + H(+) [RHEA:15757]
  L-homoserine + NADP(+) = L-aspartate 4-semialdehyde + NADPH + H(+) [RHEA:15761]
Step 2 of 3: aspartate-semialdehyde dehydrogenase (EC 1.2.1.11). Genes: asd (A3841_03140, A0A1Q5P9R2)
  L-aspartate 4-semialdehyde + phosphate + NADP(+) = 4-phospho-L-aspartate + NADPH + H(+) [RHEA:24284]
Step 3 of 3: homoserine dehydrogenase (EC 1.1.1.3). Genes: A3841_07220 (A0A1Q5P8C5)
  L-homoserine + NADP(+) = L-aspartate 4-semialdehyde + NADPH + H(+) [RHEA:15761]

Sub-pathway: L-methionine from L-homocysteine (MetH route)
Step 1 of 1: methionine synthase (EC 2.1.1.13). Genes: A3841_13740 (A0A1Q5PFG0)
  (6S)-5-methyl-5,6,7,8-tetrahydrofolate + L-homocysteine = (6S)-5,6,7,8-tetrahydrofolate + L-methionine [RHEA:11172]

Sub-pathway: O-acetyl-L-homoserine from L-homoserine
Step 1 of 1: homoserine O-acetyltransferase (EC 2.3.1.31). Genes: metXA (A3841_07225, A0A1Q5P8G8)
  L-homoserine + acetyl-CoA = O-acetyl-L-homoserine + CoA [RHEA:13701]

Pathway: L-methionine biosynthesis via de novo pathway (amino-acid biosynthesis) in Pontibacter flavimaris.
